phytosterol biosynthesis (plants) in Aureococcus anophagefferens
Subsystem of phaeogem Aureococcus anophagefferens, a genome-scale metabolic model of Aureococcus anophagefferens. It holds 10 reactions and 14 genes.

reaction | equation | compartment | EC | gene rule | PMID
S-adenosyl-L-methionine:24-methylenelophenol C-methyltransferase | S-adenosyl-L-methionine + 24-methylidenelophenol → H+ + (24Z)-24-ethylidenelophenol + S-adenosyl-L-homocysteine | cytosol | - | EGB07255 | -
Cycloeucalenol lyase (cyclopropane-decyclizing) | cycloeucalenol → obtusifoliol | cytosol | - | EGB10328 | -
sterol,NADPH:oxygen oxidoreductase (14-methyl cleaving) | obtusifoliol + 3 dioxygen + 3 a reduced [NADPH-hemoprotein reductase] → 4α-methyl-5α-ergosta-8,14,24(28)-trien-3β-ol + formate + 4 H2O + 3 an oxidized [NADPH-hemoprotein reductase] + H+ | cytosol | - | EGB08405 | -
4α-methyl-5α-ergosta-8,14,24(28)-trien-3β-ol Δ14 reductase | 4α-methyl-5α-ergosta-8,14,24(28)-trien-3β-ol + NADPH + H+ → 4α-methylfecosterol + NADP+ | cytosol | - | (EGB04566 and EGB06311) or (EGB12106) | -
rxn07312 | S-adenosyl-L-methionine + cycloartenol → H+ + S-adenosyl-L-homocysteine + 24-methylenecycloartanol | cytosol | - | (EGB07255) or (EGB10884) or (EGB10757) | -
RXN-4209 | avenasterol + 2 a ferrocytochrome b5 + dioxygen + 2 H+ → 2 a ferricytochrome b5 + 2 H2O + 5-dehydroavenasterol | cytosol | - | (EGB02317) or (EGB07706) or (EGB07166) or (EGB01722 and EGB11965) | -
RXN-4210 | 5-dehydroavenasterol + NADPH + H+ → isofucosterol + NADP+ | cytosol | - | EGB12422 | -
C-5 sterol desaturase | episterol + dioxygen + 2 a ferrocytochrome b5 + 2 H+ → ergosta-5,7,24(28)-trien-3β-ol + 2 H2O + 2 a ferricytochrome b5 | cytosol | - | (EGB02317) or (EGB07706) or (EGB07166) or (EGB01722 and EGB11965) | -
RXN-707 | ergosta-5,7,24(28)-trien-3β-ol + NADPH + H+ → chalinasterol + NADP+ | cytosol | - | EGB12422 | -
RXN-22207 | chalinasterol + NADPH + H+ → 24-epi-campesterol + NADP+ | cytosol | - | EGB04566 | -

Genes: EGB08405, EGB07255, EGB10328, EGB04566, EGB10884, EGB10757, EGB06311, EGB12106, EGB02317, EGB07706, EGB07166, EGB01722, EGB11965, EGB12422